Pathway: Pyruvate metabolism - Shewanella chilikensis
KEGG pathway schk00620
Organism: Shewanella chilikensis (Prokaryotes > Bacteria > other Gammaproteobacteria > Shewanella)
Genes are placed on KEGG's reference pathway by orthology. The organism may not use every step.
Class: Metabolism > Carbohydrate metabolism

## Pyruvate oxidation, pyruvate => acetyl-CoA (module M00307, complete in this genome)
1) Pyruvate + Thiamin diphosphate => 2-(alpha-Hydroxyethyl)thiamine diphosphate. Pyruvate + Thiamin diphosphate <=> 2-(alpha-Hydroxyethyl)thiamine diphosphate + CO2 (R00014, EC 1.2.4.1). Catalysed by pyruvate dehydrogenase E1 component: aceE (GII14_02090).
2) 2-(alpha-Hydroxyethyl)thiamine diphosphate + Enzyme N6-(lipoyl)lysine <=> [Dihydrolipoyllysine-residue acetyltransferase] S-acetyldihydrolipoyllysine + Thiamin diphosphate (R03270, EC 1.2.4.1). Catalysed by pyruvate dehydrogenase E1 component: aceE.
3) [Dihydrolipoyllysine-residue acetyltransferase] S-acetyldihydrolipoyllysine <=> Acetyl-CoA + Enzyme N6-(dihydrolipoyl)lysine. Acetyl-CoA + Enzyme N6-(dihydrolipoyl)lysine <=> CoA + [Dihydrolipoyllysine-residue acetyltransferase] S-acetyldihydrolipoyllysine (R02569, EC 2.3.1.12). Catalysed by pyruvate dehydrogenase E2 component (dihydrolipoyllysine-residue acetyltransferase): aceF (GII14_02095).
Alternative to steps 1-3: Pyruvate => Acetyl-CoA. Pyruvate + CoA + NAD+ <=> Acetyl-CoA + CO2 + NADH + H+ (R00209, EC 1.2.1.104). Catalysed by pyruvate dehydrogenase E1 component: aceE; dihydrolipoyl dehydrogenase: lpdA (GII14_02100); pyruvate dehydrogenase E2 component (dihydrolipoyllysine-residue acetyltransferase): aceF.
4) Enzyme N6-(dihydrolipoyl)lysine <=> Enzyme N6-(lipoyl)lysine. Enzyme N6-(dihydrolipoyl)lysine + NAD+ <=> Enzyme N6-(lipoyl)lysine + NADH + H+ (R07618, EC 1.8.1.4). Catalysed by dihydrolipoyl dehydrogenase: lpdA.

## Phosphate acetyltransferase-acetate kinase pathway, acetyl-CoA => acetate (module M00579, complete in this genome)
1) Acetyl-CoA <=> Acetyl phosphate. Acetyl-CoA + Orthophosphate <=> CoA + Acetyl phosphate (R00230, EC 2.3.1.8). Catalysed by phosphate acetyltransferase: GII14_13645.
2) Acetyl phosphate <=> Acetate. ATP + Acetate <=> ADP + Acetyl phosphate (R00315, EC 2.7.2.1). Catalysed by acetate kinase: GII14_13640.

## CAM (Crassulacean acid metabolism), dark (module M00168, complete in this genome)
1) Phosphoenolpyruvate + CO2 => Oxaloacetate. Orthophosphate + Oxaloacetate <=> H2O + Phosphoenolpyruvate + CO2 (R00345, EC 4.1.1.31). Catalysed by phosphoenolpyruvate carboxylase: GII14_01275.
2) Oxaloacetate <=> (S)-Malate. (S)-Malate + NAD+ <=> Oxaloacetate + NADH + H+ (R00342, EC 1.1.1.37). Catalysed by malate dehydrogenase: mdh (GII14_04480).

## Further reactions
(S)-Malate <=> Pyruvate + CO2. (S)-Malate + NADP+ <=> Pyruvate + CO2 + NADPH + H+ (R00216, EC 1.1.1.40). Catalysed by malate dehydrogenase (oxaloacetate-decarboxylating)(NADP+): GII14_19400.
Pyruvate <=> Phosphoenolpyruvate. ATP + Pyruvate + H2O <=> AMP + Phosphoenolpyruvate + Orthophosphate (R00199, EC 2.7.9.2). Catalysed by pyruvate, water dikinase: ppsA (GII14_09610).
Phosphoenolpyruvate => Pyruvate. ATP + Pyruvate <=> ADP + Phosphoenolpyruvate (R00200, EC 2.7.1.40). Catalysed by pyruvate kinase: pyk (GII14_12465).
Acetyl phosphate => Acetate. Acetyl phosphate + H2O <=> Acetate + Orthophosphate (R00317, EC 3.6.1.7). Catalysed by acylphosphatase: GII14_08235.
Acetyl-CoA + Formate <=> Pyruvate. Acetyl-CoA + Formate <=> CoA + Pyruvate (R00212, EC 2.3.1.54). Catalysed by formate C-acetyltransferase: pflB (GII14_13625).
Acetate <=> Acetyl adenylate. ATP + Acetate <=> Diphosphate + Acetyl adenylate (R00316, EC 6.2.1.1). Catalysed by acetyl-CoA synthetase: acs (GII14_10125).
Acetyl adenylate <=> Acetyl-CoA. Acetyl adenylate + CoA <=> AMP + Acetyl-CoA (R00236, EC 6.2.1.1). Catalysed by acetyl-CoA synthetase: acs.
Acetyl-CoA => Acetoacetyl-CoA. 2 Acetyl-CoA <=> CoA + Acetoacetyl-CoA (R00238, EC 2.3.1.9). Catalysed by acetyl-CoA C-acetyltransferase: GII14_09020.
Acetyl-CoA => (S)-Malate. (S)-Malate + CoA <=> Acetyl-CoA + H2O + Glyoxylate (R00472, EC 2.3.3.9). Catalysed by malate synthase: GII14_08305.
(S)-Malate <=> Pyruvate. (S)-Malate + NAD+ <=> Pyruvate + CO2 + NADH + H+ (R00214, EC 1.1.1.38). Catalysed by malate dehydrogenase (oxaloacetate-decarboxylating): maeA (GII14_17735).
Acetyl-CoA => Malonyl-CoA. ATP + Acetyl-CoA + HCO3- <=> ADP + Orthophosphate + Malonyl-CoA (R00742, EC 6.4.1.2). Catalysed by acetyl-CoA carboxylase biotin carboxyl carrier protein: GII14_19015.
Acetyl-CoA => alpha-Isopropylmalate. alpha-Isopropylmalate + CoA <=> Acetyl-CoA + 3-Methyl-2-oxobutanoic acid + H2O (R01213, EC 2.3.3.13). Catalysed by 2-isopropylmalate synthase: leuA (GII14_01805).
(R)-Lactate => Pyruvate. (R)-Lactate + Acceptor <=> Pyruvate + Reduced acceptor (R00297, EC 1.1.99.6). Catalysed by D-lactate dehydrogenase: GII14_06990.
(R)-Lactate <=> Pyruvate. (R)-Lactate + NAD+ <=> Pyruvate + NADH + H+ (R00704, EC 1.1.1.28). Catalysed by D-lactate dehydrogenase: GII14_18160.
Oxaloacetate <=> Phosphoenolpyruvate. ATP + Oxaloacetate <=> ADP + Phosphoenolpyruvate + CO2 (R00341, EC 4.1.1.49). Catalysed by phosphoenolpyruvate carboxykinase (ATP): GII14_21330.
Phosphoenolpyruvate => Pyruvate. Nucleoside triphosphate + Pyruvate <=> NDP + Phosphoenolpyruvate (R02320, EC 2.7.1.40). Catalysed by pyruvate kinase: pyk.
Oxaloacetate => Pyruvate. Oxaloacetate + 2 Sodium cation <=> Pyruvate + CO2 + 2 Sodium cation (R12212, EC 7.2.4.2). Catalysed by oxaloacetate decarboxylase (Na+ extruding) subunit alpha: oadA (GII14_07235); carboxybiotin decarboxylase: GII14_07240.
(S)-Malate <=> Fumarate. (S)-Malate <=> Fumarate + H2O (R01082, EC 4.2.1.2). Catalysed by fumarate hydratase, class I: GII14_10780; fumarate hydratase, class II: fumC (GII14_02540).
Fumarate => Succinate. Quinone + Succinate <=> Hydroquinone + Fumarate (R02164, EC 1.3.5.1). Catalysed by succinate dehydrogenase flavoprotein subunit: GII14_01650; succinate dehydrogenase iron-sulfur subunit: GII14_01655; succinate dehydrogenase subunit C: GII14_01640, GII14_01645.
Fumarate => Succinate. Succinate + 2 Ferricytochrome c <=> Fumarate + 2 Ferrocytochrome c (R13137, EC 1.3.2.4). Catalysed by fumarate reductase (cytochrome): GII14_18165.
Acetaldehyde <=> Acetyl-CoA. Acetaldehyde + CoA + NAD+ <=> Acetyl-CoA + NADH + H+ (R00228, EC 1.2.1.10). Catalysed by acetaldehyde dehydrogenase / alcohol dehydrogenase: adhE (GII14_11765).
Acetaldehyde <=> Acetate. Acetaldehyde + NADP+ + H2O <=> Acetate + NADPH + H+ (R00711, EC 1.2.1.-). Catalysed by aldehyde dehydrogenase: GII14_20685.
Ethanol <=> Acetaldehyde. Ethanol + NAD+ <=> Acetaldehyde + NADH + H+ (R00754, EC 1.1.1.1). Catalysed by S-(hydroxymethyl)glutathione dehydrogenase / alcohol dehydrogenase: GII14_09575; acetaldehyde dehydrogenase / alcohol dehydrogenase: adhE; alcohol dehydrogenase: yiaY (GII14_15650).
(R)-S-Lactoylglutathione => (R)-Lactate. (R)-S-Lactoylglutathione + H2O <=> Glutathione + (R)-Lactate (R01736, EC 3.1.2.6). Catalysed by hydroxyacylglutathione hydrolase: gloB (GII14_12005), GII14_13680, GII14_20180.
(R)-S-Lactoylglutathione <=> Methylglyoxal. (R)-S-Lactoylglutathione <=> Glutathione + Methylglyoxal (R02530, EC 4.4.1.5). Catalysed by lactoylglutathione lyase: gloA (GII14_13090).

## Compounds on the reference map, across all species
Pyruvate; Acetyl-CoA; Acetate; Oxaloacetate; Succinate; Formate; Thiamin diphosphate; Phosphoenolpyruvate; Malonyl-CoA; Acetaldehyde; Fumarate; (S)-Malate; (S)-Lactate; Acetyl phosphate; (R)-Lactate; Acetoacetyl-CoA; (S)-Lactaldehyde; Ethanol; Methylglyoxal; (R)-Lactaldehyde; (R)-2-Hydroxybutane-1,2,4-tricarboxylate; (R)-2-Ethylmalate; alpha-Isopropylmalate; Acetylenedicarboxylate; (R)-S-Lactoylglutathione; 2-Hydroxyethylenedicarboxylate; 2-(alpha-Hydroxyethyl)thiamine diphosphate; Acetyl adenylate; 2-Propylmalate; Enzyme N6-(lipoyl)lysine; Enzyme N6-(dihydrolipoyl)lysine; [Dihydrolipoyllysine-residue acetyltransferase] S-acetyldihydrolipoyllysine

## Modules complete in this genome
Phosphate acetyltransferase-acetate kinase pathway, acetyl-CoA => acetate (M00579)
CAM (Crassulacean acid metabolism), dark (M00168)
Pyruvate oxidation, pyruvate => acetyl-CoA (M00307)

## Related pathways
Glycolysis / Gluconeogenesis; Citrate cycle (TCA cycle); Fatty acid biosynthesis; Alanine, aspartate and glutamate metabolism; Glycine, serine and threonine metabolism; Valine, leucine and isoleucine biosynthesis; Lysine biosynthesis; Glyoxylate and dicarboxylate metabolism; Propanoate metabolism; Butanoate metabolism; Nicotinate and nicotinamide metabolism
